Nicotinate and nicotinamide metabolism - Comamonas kerstersii
KEGG pathway cke00760
Organism: Comamonas kerstersii (Prokaryotes > Bacteria > Betaproteobacteria > Comamonas)
The steps and any description are KEGG's general ones. This genome's genes are matched to them by orthology.
Class: Metabolism > Metabolism of cofactors and vitamins

## Reactions
- Quinolinate => Nicotinate D-ribonucleotide. Nicotinate D-ribonucleotide + Diphosphate + CO2 <=> Quinolinate + 5-Phospho-alpha-D-ribose 1-diphosphate (R03348, EC 2.4.2.19). Catalysed by nicotinate-nucleotide pyrophosphorylase (carboxylating): B5M06_02780.
- Nicotinate D-ribonucleotide <=> Deamino-NAD+. ATP + Nicotinate D-ribonucleotide <=> Diphosphate + Deamino-NAD+ (R03005, EC 2.7.7.1). Catalysed by bifunctional NMN adenylyltransferase/nudix hydrolase: B5M06_03705.
- Deamino-NAD+ => NAD+. ATP + Deamino-NAD+ + L-Glutamine + H2O <=> AMP + Diphosphate + NAD+ + L-Glutamate (R00257, EC 6.3.5.1). Catalysed by NAD+ synthase (glutamine-hydrolysing): B5M06_00720.
- Succinate semialdehyde => Succinate. Succinate semialdehyde + NAD+ + H2O <=> Succinate + NADH + H+ (R00713, EC 1.2.1.16). Catalysed by succinate-semialdehyde dehydrogenase / glutarate-semialdehyde dehydrogenase: B5M06_03835.
- Succinate semialdehyde => Succinate. Succinate semialdehyde + NADP+ + H2O <=> Succinate + NADPH + H+ (R00714, EC 1.2.1.16, 1.2.1.79). Catalysed by succinate-semialdehyde dehydrogenase / glutarate-semialdehyde dehydrogenase: B5M06_03835.
- Nicotinate D-ribonucleotide <=> Nicotinate. Nicotinate D-ribonucleotide + Diphosphate + ADP + Orthophosphate <=> Nicotinate + 5-Phospho-alpha-D-ribose 1-diphosphate + ATP + H2O + H+ (R01724, EC 6.3.4.21). Catalysed by nicotinate phosphoribosyltransferase: B5M06_03700, B5M06_11820.
- Nicotinate D-ribonucleotide => Nicotinate D-ribonucleoside. Nicotinate D-ribonucleotide + H2O <=> Nicotinate D-ribonucleoside + Orthophosphate (R03346, EC 3.1.3.5). Catalysed by 5'-nucleotidase: B5M06_03765, B5M06_06885; 5'/3'-nucleotidase: B5M06_01190.
- Nicotinamide D-ribonucleotide <=> NAD+. ATP + Nicotinamide D-ribonucleotide <=> Diphosphate + NAD+ (R00137, EC 2.7.7.1). Catalysed by bifunctional NMN adenylyltransferase/nudix hydrolase: B5M06_03705.
- NAD+ => NADP+. ATP + NAD+ <=> ADP + NADP+ (R00104, EC 2.7.1.23). Catalysed by NAD+ kinase: B5M06_02905.
- NAD+ => Nicotinamide. NAD+ + Histone N6-acetyl-L-lysine + H2O <=> Nicotinamide + Histone-L-lysine + O-Acetyl-ADP-ribose + H+ (R10633, EC 2.3.1.286). Catalysed by NAD-dependent protein deacetylase/lipoamidase: B5M06_15870.
- NAD+ => Nicotinamide. NAD+ + Protein N6-acetyl-L-lysine + H2O <=> Nicotinamide + Protein lysine + O-Acetyl-ADP-ribose + H+ (R10634, EC 2.3.1.286). Catalysed by NAD-dependent protein deacetylase/lipoamidase: B5M06_15870.
- NAD+ <=> NADP+. NADPH + NAD+ + H+ <=> NADP+ + NADH + H+ (R13176, EC 7.1.1.1). Catalysed by proton-translocating NAD(P)+ transhydrogenase subunit alpha: B5M06_00610; proton-translocating NAD(P)+ transhydrogenase subunit beta: B5M06_00615.
- Nicotinamide D-ribonucleotide => Nicotinate D-ribonucleotide. Nicotinamide D-ribonucleotide + H2O <=> Nicotinate D-ribonucleotide + Ammonia (R02322, EC 3.5.1.42). Catalysed by nicotinamide-nucleotide amidase: B5M06_06765.
- Nicotinamide D-ribonucleotide => Nicotinamide-beta-riboside. Nicotinamide D-ribonucleotide + H2O <=> Nicotinamide-beta-riboside + Orthophosphate (R02323, EC 3.1.3.5). Catalysed by 5'-nucleotidase: B5M06_03765, B5M06_06885; 5'/3'-nucleotidase: B5M06_01190.
